A KEGG organism pathway
Organism: Neoehrlichia mikurensis (Prokaryotes > Bacteria > Alphaproteobacteria > Neoehrlichia)
Derived from the reference map by orthology, which does not show that the pathway is active here.

Reaction sequence 1:
Step 1: D-Fructose 6-phosphate + D-Glyceraldehyde 3-phosphate <=> D-Erythrose 4-phosphate + D-Xylulose 5-phosphate (R01067, EC 2.2.1.1). Catalysed by transketolase: tkt (LUA81_00240).
Step 2: D-Erythrose 4-phosphate + D-Fructose 6-phosphate <=> Sedoheptulose 7-phosphate + D-Glyceraldehyde 3-phosphate. Sedoheptulose 7-phosphate + D-Glyceraldehyde 3-phosphate <=> D-Erythrose 4-phosphate + D-Fructose 6-phosphate (R08575, EC 2.2.1.2). Catalysed by transaldolase: fsa (LUA81_04740).
Step 3: Sedoheptulose 7-phosphate + D-Glyceraldehyde 3-phosphate <=> D-Ribose 5-phosphate + D-Xylulose 5-phosphate (R01641, EC 2.2.1.1). Catalysed by transketolase: tkt.
Step 4: D-Xylulose 5-phosphate <=> D-Ribulose 5-phosphate. D-Ribulose 5-phosphate <=> D-Xylulose 5-phosphate (R01529, EC 5.1.3.1). Catalysed by ribulose-phosphate 3-epimerase: rpe (LUA81_02215).
Step 5: D-Ribulose 5-phosphate <=> D-Ribose 5-phosphate. D-Ribose 5-phosphate <=> D-Ribulose 5-phosphate (R01056, EC 5.3.1.6). Catalysed by ribose 5-phosphate isomerase B: rpiB (LUA81_04375).

Further reactions:
- D-Fructose 1,6-bisphosphate <=> D-Glyceraldehyde 3-phosphate. D-Fructose 1,6-bisphosphate <=> Glycerone phosphate + D-Glyceraldehyde 3-phosphate (R01068, EC 4.1.2.13). Catalysed by fructose-bisphosphate aldolase, class I: LUA81_02285.
- D-Ribose 5-phosphate <=> 5-Phospho-alpha-D-ribose 1-diphosphate. ATP + D-Ribose 5-phosphate <=> AMP + 5-Phospho-alpha-D-ribose 1-diphosphate (R01049, EC 2.7.6.1). Catalysed by ribose-phosphate pyrophosphokinase: LUA81_01325.
- D-Fructose 1,6-bisphosphate => D-Fructose 6-phosphate. D-Fructose 1,6-bisphosphate + H2O <=> D-Fructose 6-phosphate + Orthophosphate (R00762, EC 3.1.3.11). Catalysed by fructose-1,6-bisphosphatase II: glpX (LUA81_00710).

This pathway is Pentose phosphate pathway - Neoehrlichia mikurensis.
KEGG pathway nmik00030
Class: Metabolism > Carbohydrate metabolism

The pentose phosphate pathway is a process of glucose turnover that produces NADPH as reducing equivalents and pentoses as essential parts of nucleotides. There are two different phases in the pathway. One is irreversible oxidative phase in which glucose-6P is converted to ribulose-5P by oxidative decarboxylation, and NADPH is generated. The other is reversible non-oxidative phase in which phosphorylated sugars are interconverted to generate xylulose-5P, ribulose-5P, and ribose-5P. Phosphoribosyl pyrophosphate (PRPP) formed from ribose-5P is an activated compound used in the biosynthesis of histidine and purine/pyrimidine nucleotides. This pathway map also shows the Entner-Doudoroff pathway where 6-P-gluconate is dehydrated and then cleaved into pyruvate and glyceraldehyde-3P.

Modules complete in this genome:
- PRPP biosynthesis, ribose-5P => PRPP (M00005)
- Pentose phosphate pathway, non-oxidative phase, fructose-6P => ribose-5P (M00007)
